MapMan bin: Coenzyme metabolism > lipoic acid biosynthesis
Species: Solanum lycopersicum
Database: MapMan bin assignment (PLAZA 5.0)
Identifier: 7.15
Parent bin: Coenzyme metabolism
Child terms with annotated genes: Coenzyme metabolism > lipoic acid biosynthesis > lipoate synthase (1); Coenzyme metabolism > lipoic acid biosynthesis > lipoyltransferase (3)

Coenzyme metabolism > lipoic acid biosynthesis > lipoate synthase (1):
LOC101258875

Coenzyme metabolism > lipoic acid biosynthesis > lipoyltransferase (3):
- Solyc04g079750.4
- Solyc04g049460.2
- Solyc02g077460.3
